67827.25 (emmamglass/ProbioticsAndWomensHealth): Cysteine and methionine metabolism
Organism: Citrobacter werkmanii
31 reactions and 45 genes.
The model file names no subsystems; reactions are grouped by the subsystem or pathway that their identifiers have in BiGG, VMH, KEGG or MetaCyc, so a group may be only a fragment of its pathway.
Identifiers like cie:AN232_02870 are KEGG genes, often of other species, which seem to stand in for this genome's matching genes.

reaction | equation | compartment | EC | gene rule | PMID
Homoserine O-Succinyltransferase | Succinyl-CoA + L-Homoserine → CoA + O-Succinyl-L-homoserine | cytosol | 2.3.1.46 | cie:AN232_02870 | -
METBALT-RXN | H2O + O-Succinyl-L-homoserine → NH3 + Succinate + H+ + 2-Oxobutyrate | cytosol | 2.5.1.48, 4.3.1.- | cfd:CFNIH1_07315 | -
O-Succinylhomoserine (Thiol)-Lyase | L-Cysteine + O-Succinyl-L-homoserine → Succinate + H+ + (2R)-2-azaniumyl-4-{[(2R)-2-azaniumyl-2-carboxylatoethyl]sulfanyl}butanoate | cytosol | 2.5.1.48, 4.2.99.9 | cfd:CFNIH1_07315 | -
Beta-cystathionase | (2R)-2-azaniumyl-4-{[(2R)-2-azaniumyl-2-carboxylatoethyl]sulfanyl}butanoate + H2O → Homocysteine + NH3 + Pyruvate | cytosol | 4.4.1.8 | cfd:CFNIH1_09340 or cfd:CFNIH1_02305 or cie:AN232_24915 or cfd:CFNIH1_17370 | -
3-Mercaptopyruvate:cyanide sulfurtransferase | Mercaptopyruvate + Sulfite ⇌ Pyruvate + H2S2O3 | cytosol | 2.8.1.2 | afri:E3E15_07200 or cfd:CFNIH1_23980 or ipo:Ilyop_2771 | -
L-Cystine L-Cysteine-Lyase (Deaminating) | L-Cystine + H2O ⇌ Thiocysteine + NH3 + Pyruvate | cytosol | 4.4.1.1, 4.4.1.8 | cfd:CFNIH1_09340 or cfd:CFNIH1_02305 or cie:AN232_24915 or cfd:CFNIH1_17370 | -
O3-Acetyl-L-serine acetate-lyase (adding hydrogen sulfide) | H2S2O3 + O-Acetyl-L-serine ⇌ S-sulfocysteine + Acetate + H+ | cytosol | 2.5.1.47, 2.5.1.48 | cfd:CFNIH1_23545 | -
5-Methyltetrahydrofolate:L-homocysteine S-methyltransferase | 5-Methyltetrahydrofolate + Homocysteine ⇌ L-Methionine + Tetrahydrofolate | cytosol | 2.1.1.13 | cfd:CFNIH1_07685 or daa:AKL17_2636 | -
L-Methionine methanethiol-lyase (deaminating) | H2O + L-Methionine → MTTL + NH3 + 2-Oxobutyrate | cytosol | 4.4.1.11 | cbi:CLJ_B0032 or cie:AN232_05535 | -
Methionine Adenosyltransferase | H2O + ATP + L-Methionine → Phosphate + PPi + S-Adenosyl-L-methionine + H+ | cytosol | 2.5.1.6 | cfd:CFNIH1_01685 | -
DNA (cytosine-5-)-methyltransferase | S-Adenosyl-L-methionine + DNA cytosine ⇌ S-Adenosyl-homocysteine + DNA 5-methylcytosine + H+ | cytosol | 2.1.1.37 | amij:EQM06_00700 or azi:AzCIB_0130 or cfd:CFNIH1_21005 or echg:FY206_05140 or dsw:QR90_05065 or sgq:SGLAD_v1c04160 or cwe:CO701_04510 or gle:CJD39_08640 | -
S-Adenosyl-L-homocysteine homocysteinylribohydrolase | H2O + S-Adenosyl-homocysteine ⇌ S-Ribosylhomocysteine + Adenine | cytosol | 3.2.2.9 | bfm:BP422_16595 or cfd:CFNIH1_10485 | -
5'-methylthioadenosine nucleosidase | 5-Methylthioadenosine + H2O ⇌ 5-Methylthio-D-ribose + Adenine | cytosol | 3.2.2.16, 3.2.2.9 | bfm:BP422_16595 or cfd:CFNIH1_10485 | -
S-(5-deoxy-D-ribos-5-yl)-L-homocysteine homocysteine-lyase[(4S)-4,5-dihydroxypentan-2,3-dione-forming] | S-Ribosylhomocysteine → N-(3-Oxododecanoyl)homoserine lactone + Homocysteine | cytosol | 4.4.1.21 | cfd:CFNIH1_00440 | -
5-Methyltetrahydropteroyltriglutamate---Homocysteine S-Methyltransferase | Homocysteine + 5-Methyltetrahydropteroyltri-L-glutamate → L-Methionine + Tetrahydropteroyltri-L-glutamate | cytosol | 2.1.1.14 | cfd:CFNIH1_03720 | -
L-methionine:oxidized-thioredoxin S-oxidoreductase | H2O + L-Methionine + trdox ⇌ L-Methionine S-oxide + trdrd | cytosol | 1.8.4.13, 1.8.4.14 | cfd:CFNIH1_19980 | -
2-keto-4-methylthiobutyrate transamination | L-Glutamate + 4-methylthio 2-oxobutyrate ⇌ 2-Oxoglutarate + L-Methionine | cytosol | 2.6.1.5, 2.6.1.57 | cfd:CFNIH1_07935 | -
L-Cysteate:2-oxoglutarate aminotransferase | L-Cysteate + 2-Oxoglutarate ⇌ L-Glutamate + 3-Sulfopyruvate | cytosol | 2.6.1.1 | cie:AN232_21760 | -
3-Sulfino-L-Alanine:2-Oxoglutarate Aminotransferase | 3-Sulfinoalanine + 2-Oxoglutarate ⇌ 3-Sulfinopyruvate + L-Glutamate | cytosol | 2.6.1.1 | cie:AN232_21760 | -
CGT | L-Glutamate + Mercaptopyruvate ⇌ 2-Oxoglutarate + L-Cysteine | cytosol | 2.6.1.1, 2.6.1.3 | cie:AN232_21760 | -
L-Cysteine Hydrogen-Sulfide-Lyase (Deaminating; Pyruvate-Forming) | H2O + L-Cysteine → NH3 + Pyruvate + H+ + H2S | cytosol | 4.1.99.1, 4.4.1.1, 4.4.1.28 | cfd:CFNIH1_09340 or cfd:CFNIH1_02305 or cie:AN232_24915 or mvu:Metvu_0638 or cfd:CFNIH1_17370 | -
Cysteine Synthase | H2S + O-Acetyl-L-serine → Acetate + L-Cysteine | cytosol | 2.5.1.47, 2.5.1.65 | pfla:Pflav_073950 or cfd:CFNIH1_23505 or cie:AN232_24085 | -
O-Acetyl-L-Homoserine Succinate-Lyase (Adding Cysteine) | L-Cysteine + O-Acetyl-L-homoserine → Acetate + H+ + Cystathionine | cytosol | 2.5.1.48 | cfd:CFNIH1_07315 | -
O-Acetyl-L-Homoserine:Hydrogen Sulfide S-(3-Amino-3-Carboxypropyl)Transferase | H2S + O-Acetyl-L-homoserine → Acetate + Homocysteine | cytosol | 2.5.1.49, 4.2.99.10 | mgy:MGMSRv2__0393 | -
S-Adenosyl-L-methionine:L-homocysteine S-methyltransferase | S-Adenosyl-L-methionine + Homocysteine → S-Adenosyl-homocysteine + L-Methionine + H+ | cytosol | 2.1.1.10 | cie:AN232_24595 | -
(R)-2-hydroxyacid:NAD+ oxidoreductase | (2R)-3-Sulfolactate + NAD ⇌ 3-Sulfopyruvate + NADH + H+ | cytosol | 1.1.1.272, 1.1.1.337 | cfd:CFNIH1_03395 | -
Acetyl-CoA:L-homoserine O-acetyltransferase | Acetyl-CoA + L-Homoserine → O-Acetyl-L-homoserine + CoA | cytosol | 2.3.1.31 | cie:AN232_02870 | -
D-Cysteine Desulfhydrase | D-Cysteine + H2O → NH3 + Pyruvate + H+ + H2S | cytosol | 4.4.1.15 | cfd:CFNIH1_20820 | -
L-Serine hydro-lyase (deaminating) | L-Serine ⇌ Dehydroalanine + H2O | cytosol | 4.3.1.17 | cfd:CFNIH1_02815 or cie:AN232_09435 or cfd:CFNIH1_19885 | -
Serine Acetyltransferase | Acetyl-CoA + L-Serine ⇌ CoA + O-Acetyl-L-serine | cytosol | 2.3.1.30 | cfd:CFNIH1_05655 or eri:EEI45_07815 or rha:RHA1_ro05440 | -
3-Mercaptolactate:NAD+ oxidoreductase | 3-Mercaptolactate + NAD ⇌ NADH + H+ + Mercaptopyruvate | cytosol | 1.1.1.27 | bpe:BP0379 | -